Organism: Medicago truncatula
Source: MapMan bin assignment (PLAZA 5.0)

Genes assigned to this bin (1):
- Medtr2g015360

MapMan bin: Protein biosynthesis > organelle machinery > mitochondrial ribosome > large ribosomal subunit proteome > component mtRPL2-C-terminal
Identifier: 17.7.1.1.3
Parent bin: Protein biosynthesis > organelle machinery > mitochondrial ribosome > large ribosomal subunit proteome
